Pathway: Oxidative phosphorylation - Castellaniella ginsengisoli
KEGG pathway cgin00190
Organism: Castellaniella ginsengisoli (Prokaryotes > Bacteria > Betaproteobacteria > Castellaniella)
The steps and any description are KEGG's general ones. This genome's genes are matched to them by orthology.
Class: Metabolism > Energy metabolism

Genes:
* ABRZ00_02370: NADH-quinone oxidoreductase subunit
* ABRZ00_02365: NADH-quinone oxidoreductase subunit
* ABRZ00_02360: NADH-quinone oxidoreductase subunit

Modules complete in this genome:
* Cytochrome c oxidase, cbb3-type (M00156)
* NADH:quinone oxidoreductase, prokaryotes (M00144)
* Succinate dehydrogenase, prokaryotes (M00149)
* Cytochrome bc1 complex respiratory unit (M00151)
* Cytochrome c oxidase, prokaryotes (M00155)
* Cytochrome o ubiquinol oxidase (M00417)
* F-type ATPase, prokaryotes and chloroplasts (M00157)
